EMBL GEMs Pedobacter ruber DSM 24536: Sulfur metabolism
Organism: Pedobacter ruber DSM 24536
4 reactions and 2 genes.
The model file names no subsystems; reactions are grouped by the subsystem or pathway that their identifiers have in BiGG, VMH, KEGG or MetaCyc, so a group may be only a fragment of its pathway.

1. Adenosine 5'-phosphosulfate reductase;, EC 1.8.4.10
   Adenosine 5'-phosphosulfate + Reduced thioredoxin => AMP + 2 H+ + Sulfite + Oxidized thioredoxin  (cytosol)
   Genes: WP_090705614.1

2. Sulfite reductase (NADPH2), EC 1.8.1.2
   5 H+ + 3 NADPH + Sulfite => 3 H2O + Hydrogen sulfide + 3 NADP+  (cytosol)

3. FMNH2 dependent monooxygenase
   Reduced FMN + O2 + Taurine => Aminoacetaldehyde + FMN + H+ + H2O + Sulfite  (cytosol)

4. Aminoacetaldehyde oxidation
   Aminoacetaldehyde + H2O + NAD+ => Glycine + 2 H+ + NADH  (cytosol)
   Genes: WP_090706794.1

Genes: WP_090706794.1, WP_090705614.1